AGORA2 Advenella mimigardefordensis DPN7: Fructose and mannose metabolism
Organism: Advenella mimigardefordensis DPN7
8 reactions and 6 genes.

- D-Fructose 1-phosphate <=> Dihydroxyacetone phosphate + D-Glyceraldehyde in the cytosol. D-Fructose 1-Phosphate D-Glyceraldehyde-3-Phosphate-Lyase (EC 4.1.2.13), encoded by MIM_RS14550 or MIM_RS07570.
- L-Fuculose 1-phosphate <=> Dihydroxyacetone phosphate + (S)-lactaldehyde in the cytosol. L-fuculose 1-phosphate aldolase (EC 4.1.2.17), no gene assigned.
- L-fucose <=> L-fuculose in the cytosol. L-fucose isomerase (EC 5.3.1.25), no gene assigned.
- ATP + L-fuculose => ADP + L-Fuculose 1-phosphate + proton in the cytosol. L-fuculokinase (EC 2.7.1.51), no gene assigned.
- GDP + proton + D-Mannose 1-phosphate => GDP-alpha-D-mannose(2-) + hydrogenphosphate in the cytosol. Mannose-1-Phosphate Guanylyltransferase (GDP) (EC 2.7.7.22), encoded by MIM_RS03555.
- GDP-alpha-D-mannose(2-) => GDP-4-dehydro-6-deoxy-alpha-D-mannose(2-) + Water in the cytosol. GDP-D-Mannose Dehydratase (EC 4.2.1.47), encoded by MIM_RS03560.
- D-Mannose 1-phosphate <=> D-Mannose 6-phosphate in the cytosol. Phosphomannomutase (EC 5.4.2.8), encoded by MIM_RS17120.
- D-Mannose 6-phosphate <=> D-Fructose 6-phosphate in the cytosol. Mannose-6-Phosphate Isomerase (EC 5.3.1.8), encoded by MIM_RS07675.